Chorismate biosynthesis in Methylobacterium haplocladii

Class: Metabolic intermediate biosynthesis. Proteins placed by automatic annotation (unreviewed entries).

Sub-pathway: chorismate from D-erythrose 4-phosphate and phosphoenolpyruvate
Step 2 of 7: 3-dehydroquinate synthase (EC 4.2.3.4). Genes: aroB (MHA02_28350, A0A512IRW6)
  7-phospho-2-dehydro-3-deoxy-D-arabino-heptonate = 3-dehydroquinate + phosphate [RHEA:21968]
Step 3 of 7: 3-dehydroquinate dehydratase (EC 4.2.1.10). Genes: aroQ1 (MHA02_35280, A0A512ITX1)
  3-dehydroquinate = 3-dehydroshikimate + H2O [RHEA:21096]
Step 4 of 7: shikimate dehydrogenase (NADP(+)) (EC 1.1.1.25). Genes: aroE (MHA02_07370, A0A512IKX6)
  shikimate + NADP(+) = 3-dehydroshikimate + NADPH + H(+) [RHEA:17737]
Step 5 of 7: shikimate kinase (EC 2.7.1.71). Genes: aroK (MHA02_28360, A0A512IS36), aroK (MHA02_37260, A0A512IUN1)
  shikimate + ATP = 3-phosphoshikimate + ADP + H(+) [RHEA:13121]
Step 6 of 7: 3-phosphoshikimate 1-carboxyvinyltransferase (EC 2.5.1.19). Genes: aroA (MHA02_01430, A0A512IJ77)
  3-phosphoshikimate + phosphoenolpyruvate = 5-O-(1-carboxyvinyl)-3-phosphoshikimate + phosphate [RHEA:21256]
Step 7 of 7: chorismate synthase (EC 4.2.3.5). Genes: aroC (MHA02_06710, A0A512IKN4)
  5-O-(1-carboxyvinyl)-3-phosphoshikimate = chorismate + phosphate [RHEA:21020]
